Organism: Massilia aurea. Proteins placed by automatic annotation (unreviewed entries).

Sub-pathway: CO(2) and formate from oxalate
Step 1 of 2: formyl-CoA transferase (EC 2.8.3.16). Genes: frc (NM04_24020, A0A422QEL0), frc (NM04_21300, A0A422QFV4)
  formyl-CoA + oxalate = oxalyl-CoA + formate [RHEA:16545]

Pathway: oxalate degradation (metabolic intermediate degradation) in Massilia aurea.
